Organism: Equus caballus

Ligands in cell-cell communication lists:
- ADCYAP1: listed by ConnectomeDB2025; inferred from the human pair; PMID 11897681, 16930633, 8791009, 9928018
- SCT: listed by ConnectomeDB2025; inferred from the human pair; PMID 12133828, 9437714
- VIP: listed by ConnectomeDB2025; inferred from the human pair; PMID 10801840, 11027527, 11931347, 15247290, 16930633, 8074647, 8390245, 8791009, 9152366, 9437714, 9454823, 9726637, 9928018

Receptor: VIPR1